Organism: Lotus japonicus
Source: MapMan bin assignment (PLAZA 5.0)

Genes assigned to this bin (1):
- Lj4g0005647

MapMan bin: Amino acid metabolism > degradation > branched-chain amino acid > leucine > methylglutaconyl-CoA hydratase
Identifier: 4.2.7.5.3
Parent bin: Amino acid metabolism > degradation > branched-chain amino acid > leucine
